Organism: Limosilactobacillus equigenerosi DSM 18793 = JCM 14505. Proteins placed by automatic annotation (unreviewed entries).

Sub-pathway: CO(2) and NH(3) from urea (urease route)
Step 1 of 1: urease (EC 3.5.1.5). Genes: ureB (FC21_GL000118, A0A0R1UI69), ureC (FC21_GL000119, A0A0R1UN79), ureA (FC21_GL000117, A0A0R1UNN8)
  urea + 2 H2O + H(+) = hydrogencarbonate + 2 NH4(+) [RHEA:20557]

Pathway: urea degradation (nitrogen metabolism) in Limosilactobacillus equigenerosi DSM 18793 = JCM 14505.
